Arrhythmogenic right ventricular cardiomyopathy - Molossus molossus (Pallas's mastiff bat)
KEGG pathway mmf05412
Organism: Molossus molossus (Pallas's mastiff bat) (Eukaryotes > Animals > Mammals > Chiroptera)
Genes are placed on KEGG's reference pathway by orthology. The organism may not use every step.
Class: Human Diseases > Cardiovascular disease

## Interactions and regulation (reference wiring, genes placed by orthology)
  LAMA1/LAMA2 binds DAG1.
  DAG1 binds DAG1.
  SSPN binds the complex of SGCD + SGCG/SGCZ + SGCB + SGCA/SGCE.
  The complex of SGCD + SGCG/SGCZ + SGCB + SGCA/SGCE binds DAG1.
  DMD binds DAG1.
  CAV3 binds NOS1.
  NOS1 binds the complex of SNTA1/SNTB1/SNTB2 + DTNA + DMD.
  Calcium cation activates RYR2.
  CDH2 binds CDH2.
  CTNNB1 activates TCF7 group (TCF7, TCF7L1, TCF7L2, LEF1).
  JUP activates TCF7 group.
  DSC2 has lost its interaction with DSC2.
  DSG2 has lost its interaction with DSG2.
  DSC2 has lost its interaction with DSG2.
  GJA1 binds GJA1.
  DSG2 has lost its interaction with DSC2.

## Genes
  CTNNB1 (118632900): catenin beta-1 [K02105]
  TCF7 (118643629): transcription factor 7 isoform X1 [K02620]
  TCF7L1 (118630569): transcription factor 7-like 1 [K04490]
  TCF7L2 (118632022): transcription factor 7-like 2 isoform X1 [K04491]
  LEF1 (118637343): lymphoid enhancer-binding factor 1 isoform X1 [K04492]
  CACNA1C (118624255): voltage-dependent L-type calcium channel subunit alpha-1C isoform X1 [K04850]
  CACNA1D (118632910): voltage-dependent L-type calcium channel subunit alpha-1D [K04851]
  CACNA1F (118635608): LOW QUALITY PROTEIN: voltage-dependent L-type calcium channel subunit alpha-1F [K04853]
  CACNA1S (118640543): voltage-dependent L-type calcium channel subunit alpha-1S [K04857]
  CACNA2D1 (118620125): voltage-dependent calcium channel subunit alpha-2/delta-1 isoform X1 [K04858]
  CACNA2D2 (118633017): voltage-dependent calcium channel subunit alpha-2/delta-2 [K04859]
  CACNA2D3 (118633198): voltage-dependent calcium channel subunit alpha-2/delta-3 isoform X1 [K04860]
  CACNA2D4 (118623396): LOW QUALITY PROTEIN: voltage-dependent calcium channel subunit alpha-2/delta-4 [K04861]
  CACNB1 (118634439): voltage-dependent L-type calcium channel subunit beta-1 isoform X1 [K04862]
  CACNB2 (118625204): voltage-dependent L-type calcium channel subunit beta-2 isoform X1 [K04863]
  CACNB3 (118624294): voltage-dependent L-type calcium channel subunit beta-3 isoform X1 [K04864]
  CACNB4 (118625398): voltage-dependent L-type calcium channel subunit beta-4 isoform X1 [K04865]
  CACNG1 (118634773): voltage-dependent calcium channel gamma-1 subunit [K04866]
  CACNG2 (118624301): voltage-dependent calcium channel gamma-2 subunit [K04867]
  CACNG3 (118642367): voltage-dependent calcium channel gamma-3 subunit [K04868]
  CACNG4 (118634585): voltage-dependent calcium channel gamma-4 subunit [K04869]
  CACNG5 (118634493): voltage-dependent calcium channel gamma-5 subunit [K04870]
  CACNG6 (118638196): voltage-dependent calcium channel gamma-6 subunit [K04871]
  CACNG7 (118638195): voltage-dependent calcium channel gamma-7 subunit [K04872]
  CACNG8 (118638192): voltage-dependent calcium channel gamma-8 subunit [K04873]
  RYR2 (118640735): ryanodine receptor 2 [K04962]
  LAMA1 (118619232): laminin subunit alpha-1 [K05637]
  LAMA2 (118620756): laminin subunit alpha-2 [K05637]
  CTNNA1 (118615159): catenin alpha-1 [K05691]
  118630561: catenin alpha-2-like [K05691]
  CTNNA2 (118630851): catenin alpha-2 [K05691]
  CTNNA3 (118632133): catenin alpha-3 [K05691]
  ACTB (118616016): actin, cytoplasmic 1 [K05692]
  ACTG1 (118635031): actin, cytoplasmic 2 [K05692]
  ITGB1 (118629439): integrin beta-1 isoform X1 [K05719]
  SLC8A3 (118635452): sodium/calcium exchanger 3 isoform X1 [K05849]
  SLC8A2 (118638710): sodium/calcium exchanger 2 isoform X1 [K05849]
  ATP2A3 (118633780): sarcoplasmic/endoplasmic reticulum calcium ATPase 3 isoform X1 [K05853; EC 7.2.2.10]
  ATP2A2 (118640019): sarcoplasmic/endoplasmic reticulum calcium ATPase 2 isoform X1 [K05853; EC 7.2.2.10]
  ATP2A1 (118642281): sarcoplasmic/endoplasmic reticulum calcium ATPase 1 [K05853; EC 7.2.2.10]
  DAG1 (118632934): dystroglycan 1 [K06265]
  ITGA2B (118633914): integrin alpha-IIb [K06476]
  ITGA1 (118642544): integrin alpha-1 [K06480]
  ITGA2 (118641528): integrin alpha-2 [K06481]
  ITGA3 (118634657): integrin alpha-3 isoform X1 [K06482]
  ITGA4 (118625164): integrin alpha-4 isoform X1 [K06483]
  ITGA5 (118623674): integrin alpha-5 [K06484]
  ITGA6 (118625272): integrin alpha-6 isoform X1 [K06485]
  ITGAV (118625208): integrin alpha-V isoform X1 [K06487]
  ITGB3 (118634259): integrin beta-3 [K06493]
  ITGB4 (118634538): integrin beta-4 isoform X1 [K06525]
  ITGA7 (118624244): integrin alpha-7 isoform X1 [K06583]
  ITGA8 (118631428): integrin alpha-8 [K06584]
  ITGA9 (118633392): integrin alpha-9 [K06585]
  ITGA10 (118637313): integrin alpha-10 isoform X1 [K06586]
  ITGA11 (118635003): integrin alpha-11 [K06587]
  ITGB5 (118617706): integrin beta-5 [K06588]
  ITGB6 (118625216): integrin beta-6 isoform X1 [K06589]
  ITGB7 (118624421): integrin beta-7 [K06590]
  ITGB8 (118620387): integrin beta-8 isoform X1 [K06591]
  CDH2 (118618707): cadherin-2 isoform X1 [K06736]
  GJA1 (118621686): gap junction alpha-1 protein [K07372]
  DSG2 (118619261): desmoglein 2 [K07597]
  DSC2 (118619024): desmocollin 2 [K07601]
  DES (118625414): desmin [K07610]
  JUP (118634736): junction plakoglobin [K10056]
  DMD (118635255): dystrophin isoform X1 [K10366]
  DSP (118626472): desmoplakin isoform X1 [K10381]
  SGCD (118615620): delta-sarcoglycan [K12563]
  SGCG (118622751): gamma-sarcoglycan [K12564]
  SGCA (118634188): alpha-sarcoglycan [K12565]
  SGCB (118634011): beta-sarcoglycan [K12566]
  118623368: emerin [K12569]
  EMD (118635883): emerin [K12569]
  LMNA (118637394): lamin [K12641]
  PKP2 (118623998): plakophilin 2 [K12642]
  CAV3 (118633298): caveolin-3 [K12959]
  NOS1 (118639832): nitric oxide synthase, brain isoform X1 [K13240; EC 1.14.13.39]
  ACTN3 (118627907): alpha-actinin-3 [K21073]
  ACTN2 (118640574): alpha-actinin-2 isoform X1 [K21073]
  SSPN (118624693): sarcospan [K22194]
  SNTA1 (118618316): alpha-syntrophin [K24063]
  SNTB1 (118631899): beta-syntrophin [K24064]
  SNTB2 (118638203): beta-syntrophin [K24064]
  DTNA (118619376): dystrobrevin alpha [K26998]
  SGCE (118619854): epsilon-sarcoglycan [K27061]
  SGCZ (118622805): zeta-sarcoglycan [K27062]
